One subsystem of EMBL GEMs Saccharothrix espanaensis DSM 44229 type strain DSM 44229, a genome-scale metabolic model of Saccharothrix espanaensis DSM 44229 type strain DSM 44229: 43 reactions and 26 genes.
The model file names no subsystems; reactions are grouped by the subsystem or pathway that their identifiers have in BiGG, VMH, KEGG or MetaCyc, so a group may be only a fragment of its pathway.

reaction | equation | compartment | EC | gene rule | PMID
4 aminobutyrate reversible transport in via proton symport | 4-Aminobutanoate [extracellular space] + H+ [extracellular space] ⇌ 4-Aminobutanoate [cytosol] + H+ [cytosol] | several | - | WP_015101855.1 or WP_015102042.1 | -
Acetaldehyde reversible transport | Acetaldehyde [extracellular space] ⇌ Acetaldehyde [cytosol] | several | - | none (spontaneous) | -
2 oxoglutarate reversible transport via symport | 2-Oxoglutarate [extracellular space] + H+ [extracellular space] ⇌ 2-Oxoglutarate [cytosol] + H+ [cytosol] | several | - | WP_015098864.1 | -
L arganine reversible transport via proton symport | L-Arginine [extracellular space] + H+ [extracellular space] → L-Arginine [cytosol] + H+ [cytosol] | several | - | WP_015098901.1 or WP_015104945.1 | -
ARGtiDF | L-Arginine [extracellular space] ⇌ L-Arginine [cytosol] | several | - | WP_015104675.1 | -
Aspartate transport via proton symport (2 H) | L-Aspartate [extracellular space] + 2 H+ [extracellular space] → L-Aspartate [cytosol] + 2 H+ [cytosol] | several | - | WP_015104181.1 | -
L-asparate transport via proton symport (3 H) | L-Aspartate [extracellular space] + 3 H+ [extracellular space] → L-Aspartate [cytosol] + 3 H+ [cytosol] | several | - | WP_015101010.1 | -
Benzoate transport (diffusion) | Benzoate [extracellular space] ⇌ Benzoate [cytosol] | several | - | none (spontaneous) | -
Lysine/Cadaverine antiporter | 1,5-Diaminopentane [cytosol] + H+ [extracellular space] + L-Lysine [extracellular space] → H+ [cytosol] + L-Lysine [cytosol] + 1,5-Diaminopentane [extracellular space] | several | - | - | -
LYStiDF | L-Lysine [extracellular space] ⇌ L-Lysine [cytosol] | several | - | WP_015104675.1 | -
CO2 transporter via diffusion | CO2 [extracellular space] ⇌ CO2 [cytosol] | several | - | none (spontaneous) | -
Deoxyribose transport via ABC system | ATP [cytosol] + H2O [cytosol] + Deoxyribose [extracellular space] → ADP [cytosol] + H+ [cytosol] + Phosphate [cytosol] + Deoxyribose [cytosol] | several | - | - | -
Ethanolamine transport via diffusion  extracellular | Ethanolamine [extracellular space] ⇌ Ethanolamine [cytosol] | several | - | - | -
Fumarate transport via proton symport (2 H) | Fumarate [extracellular space] + 2 H+ [extracellular space] → Fumarate [cytosol] + 2 H+ [cytosol] | several | - | WP_015104181.1 | -
Fumarate transport via proton symport (3 H) | Fumarate [extracellular space] + 3 H+ [extracellular space] → Fumarate [cytosol] + 3 H+ [cytosol] | several | - | WP_015101010.1 | -
D-glucose transport in via proton symport | D-Glucose [extracellular space] + H+ [extracellular space] → D-Glucose [cytosol] + H+ [cytosol] | several | - | WP_015101302.1 | -
Glyceraldehyde facilitated diffusion | D-Glyceraldehyde [extracellular space] ⇌ D-Glyceraldehyde [cytosol] | several | - | WP_015103396.1 | -
Glycerol transport via channel | Glycerol [cytosol] ⇌ Glycerol [extracellular space] | several | - | WP_015103396.1 | -
Guanine reversible transport via proton symport | Guanine [extracellular space] + H+ [extracellular space] → Guanine [cytosol] + H+ [cytosol] | several | - | WP_015097979.1 | -
H2O transport via diffusion | H2O [extracellular space] ⇌ H2O [cytosol] | several | - | none (spontaneous) | -
H2St | Hydrogen sulfide [extracellular space] ⇌ Hydrogen sulfide [cytosol] | several | - | none (spontaneous) | -
Hypoxanthine reversible transport via proton symport | H+ [extracellular space] + Hypoxanthine [extracellular space] → H+ [cytosol] + Hypoxanthine [cytosol] | several | - | WP_015097979.1 | -
Potassium reversible transport  via proton symport | H+ [extracellular space] + Potassium [extracellular space] → H+ [cytosol] + Potassium [cytosol] | several | - | WP_015102887.1 | -
Lactose transport via proton symport | H+ [extracellular space] + Lactose [extracellular space] ⇌ H+ [cytosol] + Lactose [cytosol] | several | - | - | -
L lactate reversible transport via proton symport | H+ [extracellular space] + L-Lactate [extracellular space] ⇌ H+ [cytosol] + L-Lactate [cytosol] | several | - | WP_015104221.1 | -
Malate transport via proton symport (2 H) | 2 H+ [extracellular space] + L-Malate [extracellular space] → 2 H+ [cytosol] + L-Malate [cytosol] | several | - | WP_015104181.1 | -
Malate transport via proton symport (3 H) | 3 H+ [extracellular space] + L-Malate [extracellular space] → 3 H+ [cytosol] + L-Malate [cytosol] | several | - | WP_015101010.1 | -
Sodium proton antiporter  HNA is 11 | Sodium [cytosol] + H+ [extracellular space] → H+ [cytosol] + Sodium [extracellular space] | several | - | WP_015098707.1 or WP_015099749.1 or WP_015105611.1 or WP_041314968.1 or WP_084672763.1 | -
Sodium proton antiporter (H:NA is 1.5) | 2 Sodium [cytosol] + 3 H+ [extracellular space] → 3 H+ [cytosol] + 2 Sodium [extracellular space] | several | - | WP_015099694.1 | -
Ammonia reversible transport | Ammonium [extracellular space] ⇌ Ammonium [cytosol] | several | - | WP_015104457.1 (can also be spontaneous) | -
NMN permease | NMN [extracellular space] → NMN [cytosol] | several | - | WP_063641900.1 | -
NO transport (diffusion) | Nitric oxide [extracellular space] ⇌ Nitric oxide [cytosol] | several | - | - | -
O2 transport  diffusion | O2 [extracellular space] ⇌ O2 [cytosol] | several | - | none (spontaneous) | -
Ornithine transport via diffusion | Ornithine [extracellular space] ⇌ Ornithine [cytosol] | several | - | WP_015104675.1 | -
Pantothenate reversible transport via proton symport | H+ [extracellular space] + (R)-Pantothenate [extracellular space] ⇌ H+ [cytosol] + (R)-Pantothenate [cytosol] | several | - | WP_015097534.1 | -
L proline reversible transport via proton symport | H+ [extracellular space] + L-Proline [extracellular space] ⇌ H+ [cytosol] + L-Proline [cytosol] | several | - | WP_015102042.1 or WP_015105718.1 | -
Pyruvate transport in via proton symport | H+ [extracellular space] + Pyruvate [extracellular space] ⇌ H+ [cytosol] + Pyruvate [cytosol] | several | - | WP_015104221.1 | -
Spermidine transport out via proton antiport | Spermidine [cytosol] + H+ [extracellular space] → H+ [cytosol] + Spermidine [extracellular space] | several | - | WP_015098476.1 | -
Succinate transport via proton symport (2 H) | 2 H+ [extracellular space] + Succinate [extracellular space] → 2 H+ [cytosol] + Succinate [cytosol] | several | - | WP_015104181.1 | -
Succinate transport via proton symport | H+ [extracellular space] + Succinate [extracellular space] ⇌ H+ [cytosol] + Succinate [cytosol] | several | - | WP_015105005.1 | -
Succintate transport via proton symport (3 H) | 3 H+ [extracellular space] + Succinate [extracellular space] → 3 H+ [cytosol] + Succinate [cytosol] | several | - | WP_015101010.1 | -
Urea transport via facilitate diffusion | Urea [extracellular space] ⇌ Urea [cytosol] | several | - | WP_015101377.1 or WP_015103396.1 | -
Xanthine reversible transport | Xanthine [extracellular space] ⇌ Xanthine [cytosol] | several | - | - | -

Genes: WP_015101855.1, WP_015102042.1, WP_015098864.1, WP_015098901.1, WP_015104945.1, WP_015104675.1, WP_015104181.1, WP_015101010.1, WP_015101302.1, WP_015103396.1, WP_015097979.1, WP_015102887.1, WP_015104221.1, WP_015098707.1, WP_015099749.1, WP_015105611.1, WP_041314968.1, WP_084672763.1, WP_015099694.1, WP_015104457.1, WP_063641900.1, WP_015097534.1, WP_015105718.1, WP_015098476.1, WP_015105005.1, WP_015101377.1

Subsystem: Transport, extracellular